Organism: Candidatus Kinetoplastidibacterium desouzai TCC079E. Proteins placed by automatic annotation (unreviewed entries).

Sub-pathway: N(2)-acetyl-L-ornithine from L-glutamate
Step 1 of 4: amino-acid N-acetyltransferase (EC 2.3.1.1). Genes: argA (CDSE_0430, M1LRJ2)
  L-glutamate + acetyl-CoA = N-acetyl-L-glutamate + CoA + H(+) [RHEA:24292]
Step 1 of 4: amino-acid N-acetyltransferase (EC 2.3.1.1); glutamate N-acetyltransferase (EC 2.3.1.35). Genes: argJ (CDSE_0282, M1LTI2)
  L-glutamate + acetyl-CoA = N-acetyl-L-glutamate + CoA + H(+) [RHEA:24292]
  N(2)-acetyl-L-ornithine + L-glutamate = N-acetyl-L-glutamate + L-ornithine [RHEA:15349]
Step 2 of 4: acetylglutamate kinase (EC 2.7.2.8). Genes: argB (CDSE_0095, M1L385)
  N-acetyl-L-glutamate + ATP = N-acetyl-L-glutamyl 5-phosphate + ADP [RHEA:14629]
Step 3 of 4: N-acetyl-gamma-glutamyl-phosphate reductase (EC 1.2.1.38). Genes: argC (CDSE_0033, M1M4M3)
  N-acetyl-L-glutamate 5-semialdehyde + phosphate + NADP(+) = N-acetyl-L-glutamyl 5-phosphate + NADPH + H(+) [RHEA:21588]

Sub-pathway: carbamoyl phosphate from bicarbonate
Step 1 of 1: carbamoyl-phosphate synthase (glutamine-hydrolyzing) (EC 6.3.5.5). Genes: carA (CDSE_0366, M1LLS4)
  hydrogencarbonate + L-glutamine + 2 ATP + H2O = carbamoyl phosphate + L-glutamate + 2 ADP + phosphate + 2 H(+) [RHEA:18633]
  L-glutamine + H2O = L-glutamate + NH4(+) [RHEA:15889]
Step 1 of 1: carbamoyl-phosphate synthase (glutamine-hydrolyzing) (EC 6.3.5.5); carbamoyl-phosphate synthase (ammonia) (EC 6.3.4.16). Genes: carB (CDSE_0367, M1L1R7)
  hydrogencarbonate + L-glutamine + 2 ATP + H2O = carbamoyl phosphate + L-glutamate + 2 ADP + phosphate + 2 H(+) [RHEA:18633]
  hydrogencarbonate + NH4(+) + 2 ATP = carbamoyl phosphate + 2 ADP + phosphate + 2 H(+) [RHEA:18029]

Sub-pathway: L-arginine from L-ornithine and carbamoyl phosphate
Step 1 of 3: ornithine carbamoyltransferase (EC 2.1.3.3). Genes: CDSE_0612 (M1M3T9)
  carbamoyl phosphate + L-ornithine = L-citrulline + phosphate + H(+) [RHEA:19513]

Pathway: L-arginine biosynthesis (amino-acid biosynthesis) in Candidatus Kinetoplastidibacterium desouzai TCC079E.
